Hydrogen sulfide biosynthesis in Methylobacterium terrae

Class: Sulfur metabolism. Proteins placed by automatic annotation (unreviewed entries).

Sub-pathway: sulfite from sulfate
Step 1 of 3: sulfate adenylyltransferase (EC 2.7.7.4). Genes: cysD (DK419_27430, A0A2U8WW31)
  sulfate + ATP + H(+) = adenosine 5'-phosphosulfate + diphosphate [RHEA:18133]
Step 1 of 3: sulfate adenylyltransferase (EC 2.7.7.4); adenylyl-sulfate kinase (EC 2.7.1.25). Genes: cysN (DK419_27425, A0A2U8WVZ0)
  sulfate + ATP + H(+) = adenosine 5'-phosphosulfate + diphosphate [RHEA:18133]
  adenosine 5'-phosphosulfate + ATP = 3'-phosphoadenylyl sulfate + ADP + H(+) [RHEA:24152]
Step 2 of 3: adenylyl-sulfate kinase (EC 2.7.1.25). Genes: cysC (DK419_09725, A0A2U8WMX7)
  adenosine 5'-phosphosulfate + ATP = 3'-phosphoadenylyl sulfate + ADP + H(+) [RHEA:24152]

Sub-pathway: hydrogen sulfide from sulfite (NADPH route)
Step 1 of 1: assimilatory sulfite reductase (NADPH) (EC 1.8.1.2). Genes: cysI (DK419_27450, A0A2U8WTI5), DK419_27445 (A0A2U8WTK3)
  hydrogen sulfide + 3 NADP(+) + 3 H2O = sulfite + 3 NADPH + 4 H(+) [RHEA:13801]
